Scn7a
Organism: Rattus norvegicus (translated from human by orthology)
Evidence: text mining, prediction, high-throughput screens or automatic expansion of pathway diagrams; not curated as such by hand
Identifier: F1LQQ7
Protein name: Sodium channel protein type 7 subunit alpha

Text-mined or predicted regulation:
- Transcription factors without a cited paper, each regulates transcription of Scn7a: A0A8I5ZMQ8, Egr1, Fos, Foxa1, Gata2, Tal1, Tfap2c [PAZAR, DoRothEA confidence D]; A6IHU9 [ARACNe-GTEx, PAZAR, DoRothEA confidence D]